Pathway: Galactose metabolism - Desulfovibrio legallii GTC18478
KEGG pathway dlg00052
Organism: Desulfovibrio legallii GTC18478
Genes are placed on KEGG's reference pathway by orthology. The organism may not use every step.
Only part of this genome's gene assignments is listed here.
Class: Metabolism > Carbohydrate metabolism

Reactions
- D-Tagatose 6-phosphate <=> D-Tagatose 1,6-bisphosphate. D-Tagatose 6-phosphate + ATP <=> D-Tagatose 1,6-bisphosphate + ADP (R03236, EC 2.7.1.11). Catalysed by 6-phosphofructokinase 1: GTC18478_18110.
- D-Tagatose 6-phosphate <=> D-Tagatose 1,6-bisphosphate. CTP + D-Tagatose 6-phosphate <=> CDP + D-Tagatose 1,6-bisphosphate (R03237, EC 2.7.1.11). Catalysed by 6-phosphofructokinase 1: GTC18478_18110.
- D-Tagatose 6-phosphate <=> D-Tagatose 1,6-bisphosphate. UTP + D-Tagatose 6-phosphate <=> UDP + D-Tagatose 1,6-bisphosphate (R03238, EC 2.7.1.11). Catalysed by 6-phosphofructokinase 1: GTC18478_18110.
- D-Tagatose 6-phosphate <=> D-Tagatose 1,6-bisphosphate. ITP + D-Tagatose 6-phosphate <=> IDP + D-Tagatose 1,6-bisphosphate (R03239, EC 2.7.1.11). Catalysed by 6-phosphofructokinase 1: GTC18478_18110.
- D-Glucose 1-phosphate <=> alpha-D-Glucose 6-phosphate (R00959, EC 5.4.2.2). Catalysed by phosphoglucomutase: pgm (GTC18478_18870).
